Organism: Trochodendron aralioides
Source: MapMan bin assignment (PLAZA 5.0)

Genes assigned to this bin (3):
- TAR371G1119
- TAR629G2346
- TAR626G0734

MapMan bin: Protein homeostasis > ubiquitin-proteasome system > 26S proteasome > 19S regulatory particle > non-ATPase components > regulatory component RPN7
Identifier: 19.2.5.2.2.6
Parent bin: Protein homeostasis > ubiquitin-proteasome system > 26S proteasome > 19S regulatory particle > non-ATPase components
